Target: Phf19
Organism: Mus musculus (translated from human by orthology)
Evidence: text mining, prediction, high-throughput screens or automatic expansion of pathway diagrams; not curated as such by hand
Identifier: Q9CXG9
Protein name: PHD finger protein 19

Text-mined or predicted regulation:
Transcription factors without a cited paper, each regulates transcription of Phf19: Atf2, Bach2, Bcl6, Bhlhe40, Cebpd, Creb1, Creb3l1, Crem, E2f1, E2f5, Elf1, Foxk2, Foxm1, Foxp2, Hoxa9, Irf2, Irf4, Junb, Klf1, Klf13, Klf6, Klf9, Lyl1, Maf, Mef2c, Mybl2, Mynn, Neurod1, Nfya, Nr2f2, Nr4a1, Nrf1, Pax5, Prox1, Runx1, Runx3, Rxra, Smad5, Sp4, Srebf1, Srebf2, Stat1, Stat5a, Tbp, Tbx21, Tcf3, Tcf7, Tfdp1, Thap1, Vdr, Zc3h8, Zeb1, Zeb2, Zfp273, Zfp384, Zfp457, Zfp58, Zfp595, Zfp708, Zfp738, Zfp85, Zhx1, Zkscan1, Znf207, Znf24, Znf728, Znf740 [ReMap, DoRothEA confidence D]; Bcl3, Bclaf1, Ccnt2, Fosl1, Gata2, Hdac2, Jun, Max, Rad21, Setdb1, Sin3a, Smarca4, Smc3, Sp1, Spi1, Srf, Zbtb7a [ENCODE-proximal]; Ctcf, Fos, Gata3, Prdm14, Tfap2c, Znf263 [PAZAR, DoRothEA confidence D]; E2f4 [ENCODE-proximal, PAZAR, DoRothEA confidence D]; E2f6, Hmgn3, Myc, Yy1 [ENCODE-proximal, ReMap, DoRothEA confidence D]; Egr1, Ets1 [ENCODE-proximal, PAZAR, ReMap, DoRothEA confidence B]; Myb [HOCOMOCO, JASPAR, ReMap, DoRothEA confidence C]; Nfatc1 [ARACNe-GTEx, ReMap, DoRothEA confidence C]